A KEGG organism pathway
Organism: Gordonia polyisoprenivorans (Prokaryotes > Bacteria > Actinomycetota > Gordonia)
Derived from the reference map by orthology, which does not show that the pathway is active here.

## Reactions
- Formamide => Ammonia. Formamide + H2O <=> Formate + Ammonia (R00524, EC 3.5.1.49). Catalysed by formamidase: fmdA (GPOL_c17640).
- L-Asparagine => L-Aspartate. L-Asparagine + H2O <=> L-Aspartate + Ammonia (R00485, EC 3.5.1.1). Catalysed by L-asparaginase: ansA1 (GPOL_c02130), ansA2 (GPOL_c27570).
- 3-Cyano-L-alanine => gamma-Glutamyl-beta-cyanoalanine. 3-Cyano-L-alanine + L-Glutamate <=> gamma-Glutamyl-beta-cyanoalanine + H2O (R03970, EC 2.3.2.2). Catalysed by gamma-glutamyltranspeptidase / glutathione hydrolase: ggt (GPOL_c01860).
- 3-Aminopropiononitrile => gamma-Glutamyl-beta-aminopropiononitrile. 3-Aminopropiononitrile + L-Glutamate <=> gamma-Glutamyl-beta-aminopropiononitrile + H2O (R03971, EC 2.3.2.2). Catalysed by gamma-glutamyltranspeptidase / glutathione hydrolase: ggt.
- Dhurrin => (S)-4-Hydroxymandelonitrile. Dhurrin + H2O <=> (S)-4-Hydroxymandelonitrile + beta-D-Glucose (R10035, EC 3.2.1.21). Catalysed by beta-glucosidase: bglB (GPOL_c29150); beta-glucosidase: GPOL_c40280.
- Glycine <=> L-Serine. 5,10-Methylenetetrahydrofolate + Glycine + H2O <=> Tetrahydrofolate + L-Serine (R00945, EC 2.1.2.1). Catalysed by glycine hydroxymethyltransferase: glyA1 (GPOL_c15480), glyA2 (GPOL_c18010).
- Prunasin => Mandelonitrile. Prunasin + H2O <=> Mandelonitrile + D-Glucose (R02558, EC 3.2.1.21). Catalysed by beta-glucosidase: bglB; beta-glucosidase: GPOL_c40280.
- Amygdalin => Prunasin. Prunasin + D-Glucose <=> Amygdalin + H2O (R02985, EC 3.2.1.21). Catalysed by beta-glucosidase: bglB; beta-glucosidase: GPOL_c40280.
- Lotaustralin => (2R)-2-Hydroxy-2-methylbutanenitrile. Lotaustralin + H2O <=> (2R)-2-Hydroxy-2-methylbutanenitrile + beta-D-Glucose (R10039, EC 3.2.1.21). Catalysed by beta-glucosidase: bglB; beta-glucosidase: GPOL_c40280.
- Linamarin => Acetone cyanohydrin. Linamarin + H2O <=> Acetone cyanohydrin + beta-D-Glucose (R10040, EC 3.2.1.21). Catalysed by beta-glucosidase: bglB; beta-glucosidase: GPOL_c40280.

The pathway described above: Cyanoamino acid metabolism - Gordonia polyisoprenivorans
KEGG pathway gpo00460
Class: Metabolism > Metabolism of other amino acids
